Nitrate reduction (assimilation) in Amycolatopsis sulphurea

Class: Nitrogen metabolism. Proteins placed by automatic annotation (unreviewed entries).

Member: assimilatory sulfite reductase (ferredoxin) (EC 1.8.7.1). Genes: ATK36_2318 (A0A2A9F8J1)
  hydrogen sulfide + 6 oxidized [2Fe-2S]-[ferredoxin] + 3 H2O = sulfite + 6 reduced [2Fe-2S]-[ferredoxin] + 7 H(+) [RHEA:23132]
